Organism: Dongibacter bovis. Proteins placed by automatic annotation (unreviewed entries).

Sub-pathway: N(2)-acetyl-L-ornithine from L-glutamate
Step 1 of 4: amino-acid N-acetyltransferase (EC 2.3.1.1); glutamate N-acetyltransferase (EC 2.3.1.35). Genes: argJ (HF878_02935, A0A848B2L9)
  L-glutamate + acetyl-CoA = N-acetyl-L-glutamate + CoA + H(+) [RHEA:24292]
  N(2)-acetyl-L-ornithine + L-glutamate = N-acetyl-L-glutamate + L-ornithine [RHEA:15349]
Step 2 of 4: acetylglutamate kinase (EC 2.7.2.8). Genes: argB (HF878_02930, A0A848B2G4)
  N-acetyl-L-glutamate + ATP = N-acetyl-L-glutamyl 5-phosphate + ADP [RHEA:14629]
Step 3 of 4: N-acetyl-gamma-glutamyl-phosphate reductase (EC 1.2.1.38). Genes: argC (HF878_02940, A0A848BBL8)
  N-acetyl-L-glutamate 5-semialdehyde + phosphate + NADP(+) = N-acetyl-L-glutamyl 5-phosphate + NADPH + H(+) [RHEA:21588]
Step 4 of 4: acetylornithine transaminase (EC 2.6.1.11). Genes: argD (HF878_02925, A0A848B5H6)
  N(2)-acetyl-L-ornithine + 2-oxoglutarate = N-acetyl-L-glutamate 5-semialdehyde + L-glutamate [RHEA:18049]

Sub-pathway: carbamoyl phosphate from bicarbonate
Step 1 of 1: carbamoyl-phosphate synthase (glutamine-hydrolyzing) (EC 6.3.5.5). Genes: carA (HF878_02195, A0A848B544)
  hydrogencarbonate + L-glutamine + 2 ATP + H2O = carbamoyl phosphate + L-glutamate + 2 ADP + phosphate + 2 H(+) [RHEA:18633]
  L-glutamine + H2O = L-glutamate + NH4(+) [RHEA:15889]
Step 1 of 1: carbamoyl-phosphate synthase (glutamine-hydrolyzing) (EC 6.3.5.5); carbamoyl-phosphate synthase (ammonia) (EC 6.3.4.16). Genes: carB (HF878_02190, A0A848BAD7)
  hydrogencarbonate + L-glutamine + 2 ATP + H2O = carbamoyl phosphate + L-glutamate + 2 ADP + phosphate + 2 H(+) [RHEA:18633]
  hydrogencarbonate + NH4(+) + 2 ATP = carbamoyl phosphate + 2 ADP + phosphate + 2 H(+) [RHEA:18029]

Sub-pathway: L-arginine from L-ornithine and carbamoyl phosphate
Step 2 of 3: argininosuccinate synthase (EC 6.3.4.5). Genes: argG (HF878_02915, A0A848B4L3)
  L-citrulline + L-aspartate + ATP = 2-(N(omega)-L-arginino)succinate + AMP + diphosphate + H(+) [RHEA:10932]
Step 3 of 3: argininosuccinate lyase (EC 4.3.2.1). Genes: argH (HF878_02910, A0A848B906)
  2-(N(omega)-L-arginino)succinate = fumarate + L-arginine [RHEA:24020]

Not placed at a step:
Other members. Genes: argR (HF878_03975, A0A848B838)

Pathway: L-arginine biosynthesis (amino-acid biosynthesis) in Dongibacter bovis.
